One subsystem of EMBL GEMs Arenitalea lutea P7 3 5, a genome-scale metabolic model of Arenitalea lutea P7 3 5: 7 reactions and 7 genes.
The model file names no subsystems; reactions are grouped by the subsystem or pathway that their identifiers have in BiGG, VMH, KEGG or MetaCyc, so a group may be only a fragment of its pathway.

reaction | equation | compartment | EC | gene rule | PMID
Acetate kinase | Acetate + ATP ⇌ Acetyl phosphate + ADP | cytosol | 2.7.2.15 | WP_026010052.1 | -
Phosphotransacetylase | Acetyl-CoA + Phosphate ⇌ Acetyl phosphate + CoA | cytosol | 2.3.1.8 | WP_019387760.1 | -
Acetyl-CoA synthetase | Acetate + ATP + CoA → Acetyl-CoA + AMP + Diphosphate | cytosol | 6.2.1.1 | WP_019387228.1 | -
Aldose reductase (acetol) | Acetol + H+ + NADPH → (S)-Propane-1,2-diol + NADP+ | cytosol | - | - | -
Pyruvate formate lyase | CoA + Pyruvate → Acetyl-CoA + Formate | cytosol | 2.3.1.54 | WP_019387082.1 or (WP_019387082.1 and WP_026009995.1) | -
Alcohol dehydrogenase  reverse rxn  acetaldehyde   ethanol | Acetaldehyde + H+ + NADH → Ethanol + NAD+ | cytosol | 1.1.1.71 | WP_019388542.1 | -
Alcohol dehydrogenase (ethanol) | Ethanol + NAD+ ⇌ Acetaldehyde + H+ + NADH | cytosol | 1.1.1.71 | WP_019387402.1 or WP_019388542.1 | -

Genes: WP_026010052.1, WP_019387228.1, WP_019388542.1, WP_019387402.1, WP_019387082.1, WP_026009995.1, WP_019387760.1

Subsystem: Pyruvate metabolism